Entner-Doudoroff pathway in Herbaspirillum seropedicae SmR1

Genome GCF_000143225.1 (Betaproteobacteria); 1 of 1 orthologous groups present.

- Eda, 2-keto-3-deoxy-6-phosphogluconate aldolase (COG0800; EC 4.1.2.14): HSERO_RS05155 (WP_013233060.1, 212 aa), HSERO_RS05525 (WP_013233129.1, 209 aa)
  2-dehydro-3-deoxy-6-phospho-D-gluconate = D-glyceraldehyde 3-phosphate + pyruvate
